Organism: Isoptericola sediminis. Proteins placed by automatic annotation (unreviewed entries).

Sub-pathway: formate from pyruvate
Step 1 of 1: formate C-acetyltransferase (EC 2.3.1.54). Genes: pflB (HLI28_13905, A0A849K847)
  formate + acetyl-CoA = pyruvate + CoA [RHEA:11844]

Pathway: pyruvate fermentation (fermentation) in Isoptericola sediminis.
